Path2Models BMID000000141152: DDT degradation
Organism: Shewanella sp. (strain ANA-3)
2 reactions and 1 gene.
The model assigns no subsystems; reactions are grouped by the KEGG pathway of their KEGG reaction, so a group may be only a fragment of its pathway. Arrows are two-way because the pipeline did not curate directions.

- H(+) + NADH(2-) + 2,3-dihydroxy-DDT <-> (1S,2S)-DDT-2,3-dihydrodiol + NAD(+) in the intracellular. R05395 (EC 1.3.1.-), encoded by Shewana3_3926.
- H(+) + 2,3-dihydroxy-DDT + NADPH <-> (1S,2S)-DDT-2,3-dihydrodiol + NADP(+) in the intracellular. R05396 (EC 1.3.1.-), encoded by Shewana3_3926.